beta-Lactam resistance - Stenotrophomonas pavanii
KEGG pathway spaq01501
Organism: Stenotrophomonas pavanii (Prokaryotes > Bacteria > other Gammaproteobacteria > Stenotrophomonas)
The steps and any description are KEGG's general ones. This genome's genes are matched to them by orthology.
Only part of this genome's gene assignments is listed here.
Class: Human Diseases > Drug resistance: antimicrobial

[Interactions and regulation (reference wiring, genes placed by orthology)]
  UDPMurNAc(oyl-L-Ala-D-gamma-Glu-L-Lys-D-Ala-D-Ala) inhibits ampR.
  Colistin (INN)/Polymyxin B (INN) indirectly activates STNY_R33610 [parS].
  STNY_R33610 [parS] activates STNY_R33600 [parR] by phosphorylation.
  nagZ indirectly inhibits STNY_R34390 [blaI].
  STNY_R34390 [blaI] represses expression of blaL2.
  STNY_R18980 [adeS]/STNY_R23290 [adeS] indirectly activates STNY_R19000 [adeA] and STNY_R19010 [adeB].
  blaL2 inhibits beta-Lactam antibiotics.
  beta-Lactam antibiotics inhibits mrdA, STNY_R06720 [ftsI] and the complex of smeE group (smeE, STNY_R17620 [acrB], STNY_R27930 [acrB], STNY_R34180 [acrB], STNY_R19010 [adeB]) + smeD group (smeD, STNY_R17610 [acrA], STNY_R27920 [acrA], STNY_R34190 [acrA], STNY_R19000 [adeA]) + emrC group (emrC, smeF, STNY_R12910 [tolC], STNY_R35560 [tolC], STNY_R14170 [oprM]).
  beta-Lactam antibiotics indirectly activates STNY_R03550 [ampG].
  beta-Lactam antibiotics activates STNY_R00860 [blaR1]/STNY_R34380 [blaR1].
  STNY_R00860 [blaR1]/STNY_R34380 [blaR1] inhibits STNY_R34390 [blaI].
  STNY_R03550 [ampG] indirectly activates nagZ.
  nagZ indirectly inhibits ampR.
  blaL1 inhibits beta-Lactam antibiotics.
  STNY_R18990 [adeR] indirectly activates STNY_R19000 [adeA] and STNY_R19010 [adeB].

[Genes]
  nagZ (STNY_R31410): beta-N-acetylhexosaminidase [K01207; EC 3.2.1.52]
  STNY_R34390: BlaI/MecI/CopY family transcriptional regulator [K02171]
  STNY_R00860: transmembrane BlaR protein [K02172]
  STNY_R34380: hypothetical protein [K02172]
  STNY_R17610: efflux RND transporter periplasmic adaptor subunit [K03585]
  STNY_R27920: efflux RND transporter periplasmic adaptor subunit [K03585]
  STNY_R34190: efflux RND transporter periplasmic adaptor subunit [K03585]
  smeD (STNY_R36820): multidrug efflux RND transporter periplasmic adaptor subunit SmeD [K03585]
  STNY_R06720: cell division protein [K03587; EC 3.4.16.4]
  mrdA (STNY_R36660): penicillin-binding protein 2 [K05515; EC 3.4.16.4]
  STNY_R03550: MFS transporter [K08218]
  STNY_R12910: TolC family protein [K12340]
  STNY_R35560: TolC family outer membrane protein [K12340]
  blaL2 (STNY_R33540): L2 family class A beta-lactamase [K17836; EC 3.5.2.6]
  blaL1 (STNY_R23510): metallo-beta-lactamase class B [K17837; EC 3.5.2.6]
  ampR (STNY_R33550): LysR family transcriptional regulator, regulator of gene expression of beta-lactamase [K17850]
  STNY_R33610: two-component sensor histidine kinase [K18072; EC 2.7.13.3]
  STNY_R33600: response regulator transcription factor [K18073]
  STNY_R17620: efflux RND transporter permease subunit [K18138]
  STNY_R27930: multidrug efflux RND transporter permease subunit [K18138]
  STNY_R34180: efflux RND transporter permease subunit [K18138]
  smeE (STNY_R36810): multidrug efflux RND transporter permease subunit SmeE [K18138]
  emrC (STNY_R14060): multidrug efflux transporter outer membrane subunit EmrC [K18139]
  STNY_R14170: TolC family protein [K18139]
  smeF (STNY_R36800): multidrug efflux RND transporter outer membrane subunit SmeF [K18139]
  STNY_R18980: HAMP domain-containing protein [K18143; EC 2.7.13.3]
  STNY_R23290: HAMP domain-containing histidine kinase [K18143; EC 2.7.13.3]
  STNY_R18990: response regulator transcription factor [K18144]
  STNY_R19000: efflux RND transporter periplasmic adaptor subunit [K18145]
  STNY_R19010: multidrug efflux RND transporter permease subunit [K18146]

[Modules complete in this genome]
  beta-Lactam resistance, Bla system (M00627)
  Multidrug resistance, efflux pump AdeABC (M00649)
